Response to heavy metals

Organism: Brassica napus
Source: Plant Reactome R-BNA-9618278; GO: response to abiotic stimulus (GO:0009628)

Inferred computationally, by protein orthology, from the curated rice pathway; names of forms and residue numbers follow that pathway's proteins.

Part of: Responses to stimuli: abiotic stimuli and stresses
Child pathways:
- Arsenic uptake and detoxification
- Response to Aluminum stress

Members (sub-pathways included) (80): BnaA03g17020D, GSBRNA2T00001433001, GSBRNA2T00005451001, GSBRNA2T00011105001, GSBRNA2T00016402001, GSBRNA2T00018547001, GSBRNA2T00025229001, GSBRNA2T00038901001, GSBRNA2T00043379001, GSBRNA2T00044396001, GSBRNA2T00044398001, GSBRNA2T00046213001, GSBRNA2T00046651001, GSBRNA2T00047835001, GSBRNA2T00053308001, GSBRNA2T00057747001, GSBRNA2T00058582001, GSBRNA2T00058585001, GSBRNA2T00059538001, GSBRNA2T00073615001, GSBRNA2T00074408001, GSBRNA2T00081641001, GSBRNA2T00081643001, GSBRNA2T00086084001, GSBRNA2T00095318001, GSBRNA2T00095321001, GSBRNA2T00098470001, GSBRNA2T00100049001, GSBRNA2T00105664001, GSBRNA2T00111752001, GSBRNA2T00112605001, GSBRNA2T00116977001, GSBRNA2T00116999001, GSBRNA2T00117000001, GSBRNA2T00119864001, GSBRNA2T00140096001, GSBRNA2T00140975001, GSBRNA2T00148824001, GSBRNA2T00150815001, GSBRNA2T00152643001, LOC106345787, LOC106348230, LOC106357013, LOC106367274, LOC106367275, LOC106371318, LOC106375272, LOC106382572, LOC106387363, LOC106387402, LOC106388986, LOC106396181, LOC106396206, LOC106396207, LOC106396224, LOC106396434, LOC106397865, LOC106401813, LOC106406413, LOC106410462, LOC106411416, LOC106421786, LOC106423215, LOC106426572, LOC106431042, LOC106433954, LOC106436084, LOC106438822, LOC106439164, LOC106439165, LOC106439708, LOC106440323, LOC106440453, LOC106445928, LOC106452451, LOC106452594, LOC111203275, LOC125576292, LOC125609348, MATE